Pathway: Cysteine and methionine metabolism - Alkaliphilus oremlandii
KEGG pathway aoe00270
Organism: Alkaliphilus oremlandii (Prokaryotes > Bacteria > Clostridia > Alkaliphilus)
The steps and any description are KEGG's general ones. This genome's genes are matched to them by orthology.
Class: Metabolism > Amino acid metabolism

[Cysteine biosynthesis, serine => cysteine (module M00021, complete in this genome)]
1. L-Serine <=> O-Acetyl-L-serine. L-Serine + Acetyl-CoA <=> O-Acetyl-L-serine + CoA (R00586, EC 2.3.1.30). Catalysed by serine O-acetyltransferase: Clos_0468.
2. O-Acetyl-L-serine + Hydrogen sulfide => L-Cysteine. O-Acetyl-L-serine + Hydrogen sulfide <=> L-Cysteine + Acetate (R00897, EC 2.5.1.47). Catalysed by cysteine synthase: Clos_0825, Clos_1073.

[Methionine biosynthesis, aspartate => homoserine => methionine (module M00017, partly present)]
1. L-Aspartate => 4-Phospho-L-aspartate. ATP + L-Aspartate <=> ADP + 4-Phospho-L-aspartate (R00480, EC 2.7.2.4). Catalysed by aspartate kinase: Clos_0545.
2. 4-Phospho-L-aspartate => L-Aspartate 4-semialdehyde. L-Aspartate 4-semialdehyde + Orthophosphate + NADP+ <=> 4-Phospho-L-aspartate + NADPH + H+ (R02291, EC 1.2.1.11). Catalysed by aspartate-semialdehyde dehydrogenase: Clos_1162.
3. L-Aspartate 4-semialdehyde <=> L-Homoserine. L-Homoserine + NAD+ <=> L-Aspartate 4-semialdehyde + NADH + H+ (R01773, EC 1.1.1.3). Catalysed by homoserine dehydrogenase: Clos_2186. Alternatively: L-Homoserine + NADP+ <=> L-Aspartate 4-semialdehyde + NADPH + H+ (R01775, EC 1.1.1.3). Catalysed by homoserine dehydrogenase: Clos_2186.
4. L-Homoserine <=> O-Succinyl-L-homoserine. Reaction R01777. No gene is listed for this step.
5. O-Succinyl-L-homoserine => L-Cystathionine. Reaction R03260. No gene is listed for this step.
6. From the product of step 3: L-Homoserine => O-Phospho-L-homoserine. ATP + L-Homoserine <=> ADP + O-Phospho-L-homoserine (R01771, EC 2.7.1.39). Catalysed by homoserine kinase: Clos_1955.
7. O-Phospho-L-homoserine => L-Cystathionine. Reaction R13363. No gene is listed for this step.
8. L-Cystathionine => L-Homocysteine. L-Cystathionine + H2O <=> L-Homocysteine + Ammonia + Pyruvate (R01286, EC 4.4.1.13). Catalysed by cysteine-S-conjugate beta-lyase: Clos_1074.
9. L-Homocysteine => L-Methionine. 5-Methyltetrahydrofolate + L-Homocysteine <=> Tetrahydrofolate + L-Methionine (R00946, EC 2.1.1.13). Catalysed by 5-methyltetrahydrofolate--homocysteine methyltransferase: Clos_0080.

[Cysteine biosynthesis, methionine => cysteine (module M00609, partly present)]
1. L-Methionine => S-Adenosyl-L-methionine. Orthophosphate + Diphosphate + S-Adenosyl-L-methionine <=> ATP + L-Methionine + H2O (R00177, EC 2.5.1.6). Catalysed by S-adenosylmethionine synthetase: Clos_2531.
2. S-Adenosyl-L-methionine <=> S-Adenosyl-L-homocysteine (R10404, EC 2.1.1.-). Catalysed by putative AdoMet-dependent methyltransferase: Clos_1076.
3. S-Adenosyl-L-homocysteine => S-Ribosyl-L-homocysteine. S-Adenosyl-L-homocysteine + H2O <=> S-Ribosyl-L-homocysteine + Adenine (R00194, EC 3.2.2.9). Catalysed by adenosylhomocysteine nucleosidase: Clos_1412.
4. S-Ribosyl-L-homocysteine => L-Homocysteine. S-Ribosyl-L-homocysteine <=> (S)-4,5-Dihydroxypentane-2,3-dione + L-Homocysteine (R01291, EC 4.4.1.21). Catalysed by S-ribosylhomocysteine lyase: Clos_1075.
5. L-Homocysteine => L-Cystathionine. Reaction R10305. No gene is listed for this step.
6. L-Cystathionine <=> L-Cysteine. Reaction R01001. No gene is listed for this step.

[Further reactions]
- S-Adenosyl-L-methionine => S-Adenosylmethioninamine. S-Adenosyl-L-methionine + H+ <=> S-Adenosylmethioninamine + CO2 (R00178, EC 4.1.1.50). Catalysed by S-adenosylmethionine decarboxylase: Clos_0382.
- S-Adenosylmethioninamine => 5'-Methylthioadenosine. S-Adenosylmethioninamine + Putrescine <=> 5'-Methylthioadenosine + Spermidine (R01920, EC 2.5.1.16). Catalysed by spermidine synthase: Clos_0384.
- 5'-Methylthioadenosine => 5-Methylthio-D-ribose. 5'-Methylthioadenosine + H2O <=> Adenine + 5-Methylthio-D-ribose (R01401, EC 3.2.2.9). Catalysed by adenosylhomocysteine nucleosidase: Clos_1412.
- 5'-Methylthioadenosine => S-Methyl-5-thio-D-ribose 1-phosphate. 5'-Methylthioadenosine + Orthophosphate <=> Adenine + S-Methyl-5-thio-D-ribose 1-phosphate (R01402, EC 2.4.2.28). Catalysed by purine-nucleoside/S-methyl-5'-thioadenosine phosphorylase / adenosine deaminase: Clos_1391.
- S-Adenosyl-L-methionine => S-Adenosyl-L-homocysteine. S-Adenosyl-L-methionine + DNA cytosine <=> S-Adenosyl-L-homocysteine + 5-Methylcytosine in DNA (R04858, EC 2.1.1.37). Catalysed by DNA (cytosine-5)-methyltransferase 1: Clos_1897, Clos_1855, Clos_2029.
- 5'-Methylthioadenosine => 5'-S-Methyl-5'-thioinosine. 5'-Methylthioadenosine + H2O <=> 5'-S-Methyl-5'-thioinosine + Ammonia (R09660, EC 3.5.4.31). Catalysed by 5-methylthioadenosine/S-adenosylhomocysteine deaminase: Clos_0374.
- S-Inosyl-L-homocysteine => S-Adenosyl-L-homocysteine. S-Adenosyl-L-homocysteine + H2O <=> S-Inosyl-L-homocysteine + Ammonia (R00193, EC 3.5.4.28). Catalysed by 5-methylthioadenosine/S-adenosylhomocysteine deaminase: Clos_0374.
- 2-Oxobutanoate <=> (S)-2-Aminobutanoate. (S)-2-Aminobutanoate + 2-Oxoglutarate <=> 2-Oxobutanoate + L-Glutamate (R10991, EC 2.6.1.42). Catalysed by branched-chain amino acid aminotransferase: Clos_2492, Clos_0407.
- (S)-2-Aminobutanoate => gamma-L-Glutamyl-L-2-aminobutyrate. ATP + L-Glutamate + (S)-2-Aminobutanoate <=> ADP + Orthophosphate + gamma-L-Glutamyl-L-2-aminobutyrate (R10993, EC 6.3.2.2). Catalysed by glutamate---cysteine ligase: Clos_0252.
- L-Cysteine <=> Pyruvate. L-Cysteine + H2O <=> Hydrogen sulfide + Pyruvate + Ammonia (R00782, EC 4.4.1.13). Catalysed by cysteine-S-conjugate beta-lyase: Clos_1074.
- 3-Sulfino-L-alanine => 3-Sulfinylpyruvate. 3-Sulfino-L-alanine + 2-Oxoglutarate <=> 3-Sulfinylpyruvate + L-Glutamate (R02619, EC 2.6.1.1). Catalysed by aspartate aminotransferase: Clos_1546, Clos_0851.
- Mercaptopyruvate => Pyruvate. Mercaptopyruvate + Thioredoxin <=> Hydrogen sulfide + Pyruvate + Thioredoxin disulfide (R03105, EC 2.8.1.2). Catalysed by thiosulfate/3-mercaptopyruvate sulfurtransferase: Clos_0398.
- L-Cysteine <=> Mercaptopyruvate. L-Cysteine + 2-Oxoglutarate <=> Mercaptopyruvate + Glutamate (R00896, EC 2.6.1.1). Catalysed by aspartate aminotransferase: Clos_1546, Clos_0851.
- L-Cysteate <=> 3-Sulfopyruvate. L-Cysteate + 2-Oxoglutarate <=> 3-Sulfopyruvate + L-Glutamate (R02433, EC 2.6.1.1). Catalysed by aspartate aminotransferase: Clos_1546, Clos_0851.
- L-Cystine => Thiocysteine. L-Cystine + H2O <=> Pyruvate + Ammonia + Thiocysteine (R02408, EC 4.4.1.13). Catalysed by cysteine-S-conjugate beta-lyase: Clos_1074.
- L-Serine => Dehydroalanine. L-Serine <=> Dehydroalanine + H2O (R00590, EC 4.3.1.17). Catalysed by L-serine dehydratase: Clos_1741, Clos_1742.
- O-Phospho-L-serine => L-Cysteine. O-Phospho-L-serine + Hydrogen sulfide <=> L-Cysteine + Orthophosphate (R07274, EC 2.5.1.47). Catalysed by cysteine synthase: Clos_0825, Clos_1073.

[Other genes on the map]
- Clos_0333: cysteine synthase

[Modules complete in this genome]
- Cysteine biosynthesis, serine => cysteine (M00021)
